DUMP biosynthesis in Actinokineospora iranica

Class: Pyrimidine metabolism. Proteins placed by automatic annotation (unreviewed entries).

Sub-pathway: dUMP from dCTP
Step 1 of 1: dCTP deaminase (dUMP-forming) (EC 3.5.4.30). Genes: dcd (SAMN05216174_10565, A0A1G6Q541)
  dCTP + 2 H2O = dUMP + NH4(+) + diphosphate [RHEA:19205]

Sub-pathway: dUMP from dCTP (dUTP route)
Step 2 of 2: dUTP diphosphatase (EC 3.6.1.23). Genes: dut (SAMN05216174_102172, A0A1G6LPG8)
  dUTP + H2O = dUMP + diphosphate + H(+) [RHEA:10248]
